Protein biosynthesis > ribosome biogenesis > large ribosomal subunit (LSU) > LSU proteome > component RPL36
Oryza brachyantha, MapMan bin assignment (PLAZA 5.0)

Identifier: 17.1.2.1.37
Parent bin: Protein biosynthesis > ribosome biogenesis > large ribosomal subunit (LSU) > LSU proteome

Genes assigned to this bin (2):
- OB01G45470
- LOC102713082 (60S ribosomal protein L36-3-like)
